Dilated cardiomyopathy - Phyllostomus hastatus (greater spear-nosed bat)
KEGG pathway phas05414
Organism: Phyllostomus hastatus (greater spear-nosed bat) (Eukaryotes > Animals > Mammals > Chiroptera)
Genes are placed on KEGG's reference pathway by orthology. The organism may not use every step.
Class: Human Diseases > Cardiovascular disease

Dilated cardiomyopathy (DCM) is a heart muscle disease characterised by dilation and impaired contraction of the left or both ventricles that results in progressive heart failure and sudden cardiac death from ventricular arrhythmia. Genetically inherited forms of DCM ("familial" DCM) have been identified in 25-35% of patients presenting with this disease, and the inherited gene defects are an important cause of "familial" DCM. The pathophysiology may be separated into two categories: defects in force generation and defects in force transmission. In cases where an underlying pathology cannot be identified, the patient is diagnosed with an "idiopathic" DCM. Current hypotheses regarding causes of "idiopathic" DCM focus on myocarditis induced by enterovirus and subsequent autoimmune myocardium impairments. Antibodies to the beta1-adrenergic receptor (beta1AR), which are detected in a substantial number of patients with "idiopathic" DCM, may increase the concentration of intracellular cAMP and intracellular Ca2+, a condition often leading to a transient hyper-performance of the heart followed by depressed heart function and heart failure.

## Interactions and regulation (reference wiring, genes placed by orthology)
  LAMA2/LAMA1 binds DAG1.
  DAG1 binds DAG1.
  DAG1 binds DMD and the complex of SGCD + SGCG/SGCZ + SGCB + SGCA/SGCE.
  DMD binds ACTB/ACTG1.
  The complex of ITGA1 group (ITGA1, ITGA2, ITGA2B, ITGA3, ITGA4, ITGA5, ITGA6, ITGA7, ITGA8, ITGA9, ITGA10, ITGA11, ITGAV) + ITGB1 group (ITGB1, ITGB3, ITGB4, ITGB5, ITGB6, ITGB7, ITGB8) binds ACTB/ACTG1.
  SSPN binds the complex of SGCD + SGCG/SGCZ + SGCB + SGCA/SGCE.
  CAV3 binds NOS1.
  NOS1 binds the complex of SNTA1/SNTB2/SNTB1 + DTNA + DMD.
  ADRB1 activates GNAS/123815116 [GNAS].
  GNAS/123815116 [GNAS] activates ADCY1 group (ADCY1, ADCY2, ADCY3, ADCY4, ADCY5, ADCY6, ADCY7, ADCY8, ADCY9).
  ADCY1 group activates 3',5'-Cyclic AMP.
  3',5'-Cyclic AMP activates PRKACB/PRKACA.
  PRKACB/PRKACA activates CACNA1C group (CACNA1C, CACNA1D, CACNA1F, CACNA1S, CACNB1, CACNB2, CACNB3, CACNB4, CACNA2D1, CACNA2D2, CACNA2D3, CACNA2D4, CACNG1, CACNG2, CACNG3, CACNG4, CACNG5, CACNG6, CACNG7, CACNG8) and RYR2 by phosphorylation.
  PRKACB/PRKACA inhibits PLN by phosphorylation.
  PLN inhibits ATP2A3/ATP2A2/ATP2A1.
  TNNC1 binds TNNI3 and TNNT2.
  TNNT2 binds TNNI3 and TPM1 group (TPM1, TPM2, TPM3, TPM4).
  TNNI3 binds ACTC1.
  ACTC1 binds TPM1 group and MYH6/123820490 [MYH6_7].
  MYH6/123820490 [MYH6_7] binds MYL3 and MYL2.
  MYBPC3 binds MYH6/123820490 [MYH6_7].

## Genes
  TNF (123810433): tumor necrosis factor isoform X1 [K03156]
  ADRB1 (123829013): beta-1 adrenergic receptor [K04141]
  PRKACB (123816440): cAMP-dependent protein kinase catalytic subunit beta isoform X1 [K04345; EC 2.7.11.11]
  PRKACA (123828245): cAMP-dependent protein kinase catalytic subunit alpha [K04345; EC 2.7.11.11]
  123815116: guanine nucleotide-binding protein G(s) subunit alpha [K04632]
  GNAS (123815292): guanine nucleotide-binding protein G(s) subunit alpha isoforms XLas isoform X1 [K04632]
  CACNA1C (123813423): voltage-dependent L-type calcium channel subunit alpha-1C [K04850]
  CACNA1D (123814577): voltage-dependent L-type calcium channel subunit alpha-1D isoform X1 [K04851]
  CACNA1F (123832713): voltage-dependent L-type calcium channel subunit alpha-1F [K04853]
  CACNA1S (123832334): voltage-dependent L-type calcium channel subunit alpha-1S isoform X1 [K04857]
  CACNA2D1 (123811367): voltage-dependent calcium channel subunit alpha-2/delta-1 isoform X1 [K04858]
  CACNA2D2 (123830783): voltage-dependent calcium channel subunit alpha-2/delta-2 isoform X1 [K04859]
  CACNA2D3 (123814505): voltage-dependent calcium channel subunit alpha-2/delta-3 isoform X1 [K04860]
  CACNA2D4 (123813532): voltage-dependent calcium channel subunit alpha-2/delta-4 isoform X1 [K04861]
  CACNB1 (123817470): voltage-dependent L-type calcium channel subunit beta-1 isoform X1 [K04862]
  CACNB2 (123831013): voltage-dependent L-type calcium channel subunit beta-2 isoform X1 [K04863]
  CACNB3 (123812925): voltage-dependent L-type calcium channel subunit beta-3 isoform X1 [K04864]
  CACNB4 (123807622): voltage-dependent L-type calcium channel subunit beta-4 isoform X1 [K04865]
  CACNG1 (123817430): voltage-dependent calcium channel gamma-1 subunit [K04866]
  CACNG2 (123816191): voltage-dependent calcium channel gamma-2 subunit [K04867]
  CACNG3 (123825593): voltage-dependent calcium channel gamma-3 subunit [K04868]
  CACNG4 (123816659): voltage-dependent calcium channel gamma-4 subunit [K04869]
  CACNG5 (123817318): voltage-dependent calcium channel gamma-5 subunit [K04870]
  CACNG6 (123824143): voltage-dependent calcium channel gamma-6 subunit [K04871]
  CACNG7 (123824144): voltage-dependent calcium channel gamma-7 subunit isoform X1 [K04872]
  CACNG8 (123824150): voltage-dependent calcium channel gamma-8 subunit [K04873]
  RYR2 (123832904): ryanodine receptor 2 isoform X1 [K04962]
  IGF1 (123810596): insulin-like growth factor I isoform X1 [K05459]
  LAMA2 (123821337): laminin subunit alpha-2 isoform X1 [K05637]
  LAMA1 (123826329): laminin subunit alpha-1 [K05637]
  ACTB (123807437): actin, cytoplasmic 1 [K05692]
  ACTG1 (123816905): actin, cytoplasmic 2 [K05692]
  ITGB1 (123806803): integrin beta-1 isoform X1 [K05719]
  SLC8A3 (123808746): sodium/calcium exchanger 3 isoform X1 [K05849]
  SLC8A1 (123811770): sodium/calcium exchanger 1 isoform X1 [K05849]
  SLC8A2 (123823061): sodium/calcium exchanger 2 [K05849]
  PLN (123821438): cardiac phospholamban [K05852]
  ATP2A3 (123809456): sarcoplasmic/endoplasmic reticulum calcium ATPase 3 isoform X1 [K05853; EC 7.2.2.10]
  ATP2A2 (123822544): sarcoplasmic/endoplasmic reticulum calcium ATPase 2 isoform X1 [K05853; EC 7.2.2.10]
  ATP2A1 (123825463): sarcoplasmic/endoplasmic reticulum calcium ATPase 1 isoform X1 [K05853; EC 7.2.2.10]
  TNNC1 (123814493): troponin C, slow skeletal and cardiac muscles [K05865]
  DAG1 (123830421): dystroglycan 1 [K06265]
  ITGA2B (123817155): integrin alpha-IIb [K06476]
  ITGA1 (123819526): integrin alpha-1 [K06480]
  ITGA2 (123819523): integrin alpha-2 [K06481]
  ITGA3 (123816998): integrin alpha-3 [K06482]
  ITGA4 (123820586): integrin alpha-4 [K06483]
  ITGA5 (123812834): integrin alpha-5 [K06484]
  ITGA6 (123824106): integrin alpha-6 isoform X1 [K06485]
  ITGAV (123820205): integrin alpha-V isoform X1 [K06487]
  ITGB3 (123817163): integrin beta-3 [K06493]
  ITGB4 (123816849): integrin beta-4 isoform X1 [K06525]
  ITGA7 (123812759): integrin alpha-7 isoform X1 [K06583]
  ITGA8 (123831184): integrin alpha-8 [K06584]
  ITGA9 (123830492): integrin alpha-9 [K06585]
  ITGA10 (123804746): integrin alpha-10 isoform X1 [K06586]
  ITGA11 (123808275): integrin alpha-11 [K06587]
  ITGB5 (123827040): integrin beta-5 [K06588]
  ITGB6 (123828273): integrin beta-6 isoform X1 [K06589]
  ITGB7 (123812639): integrin beta-7 isoform X1 [K06590]
  ITGB8 (123811434): integrin beta-8 isoform X1 [K06591]
  DES (123828276): desmin [K07610]
  ADCY1 (123811468): adenylate cyclase type 1 isoform X1 [K08041; EC 4.6.1.1]
  ADCY2 (123824963): adenylate cyclase type 2 [K08042; EC 4.6.1.1]
  ADCY3 (123822448): adenylate cyclase type 3 isoform X1 [K08043; EC 4.6.1.1]
  ADCY4 (123820487): adenylate cyclase type 4 isoform X1 [K08044; EC 4.6.1.1]
  ADCY5 (123826843): adenylate cyclase type 5 isoform X1 [K08045; EC 4.6.1.1]
  ADCY6 (123812947): adenylate cyclase type 6 [K08046; EC 4.6.1.1]
  ADCY7 (123805699): adenylate cyclase type 7 isoform X1 [K08047; EC 4.6.1.1]
  ADCY8 (123833093): adenylate cyclase type 8 [K08048; EC 4.6.1.1]
  ADCY9 (123807136): adenylate cyclase type 9 [K08049; EC 4.6.1.1]
  TPM3 (123833461): tropomyosin alpha-3 chain isoform X1 [K09290]
  AGT (123804835): angiotensinogen [K09821]
  MYL2 (123823427): myosin regulatory light chain 2, ventricular/cardiac muscle isoform [K10351]
  DMD (123829987): dystrophin isoform X1 [K10366]
  TPM1 (123808547): tropomyosin alpha-1 chain isoform X1 [K10373]
  TPM2 (123819932): tropomyosin beta chain isoform X1 [K10374]
  TPM4 (123828376): tropomyosin alpha-4 chain isoform X1 [K10375]
  TNNI3 (123813365): troponin I, cardiac muscle [K12044]
  TNNT2 (123804664): troponin T, cardiac muscle isoform X1 [K12045]
  ACTC1 (123808170): actin, alpha cardiac muscle 1 [K12314]
  SGCD (123807165): delta-sarcoglycan [K12563]
  SGCG (123818936): gamma-sarcoglycan [K12564]
  SGCA (123817119): alpha-sarcoglycan [K12565]
  SGCB (123815877): beta-sarcoglycan [K12566]
  MYBPC3 (123810081): myosin-binding protein C, cardiac-type [K12568]
  EMD (123823101): emerin [K12569]
  LMNA (123804648): lamin [K12641]
  MYL3 (123830596): myosin light chain 3 [K12749]
  CAV3 (123814508): caveolin-3 [K12959]
  NOS1 (123820989): nitric oxide synthase, brain [K13240; EC 1.14.13.39]
  TGFB1 (123823713): transforming growth factor beta-1 proprotein [K13375]
  TGFB2 (123804941): transforming growth factor beta-2 proprotein isoform X1 [K13376]
  TGFB3 (123808879): transforming growth factor beta-3 proprotein [K13377]
  MYH6 (123820474): myosin-6 [K17751]
  123820490: LOW QUALITY PROTEIN: myosin-7-like [K17751]
  SSPN (123812939): sarcospan [K22194]
  SNTA1 (123815307): alpha-syntrophin [K24063]
  SNTB2 (123805765): beta-syntrophin [K24064]
  SNTB1 (123833186): beta-syntrophin [K24064]
  DTNA (123825952): dystrobrevin alpha [K26998]
  SGCE (123811512): epsilon-sarcoglycan [K27061]
  SGCZ (123807559): zeta-sarcoglycan [K27062]
